Target: C5AR2
Organism: Homo sapiens
Evidence: text mining, prediction, high-throughput screens or automatic expansion of pathway diagrams; not curated as such by hand
Identifier: Q9P296
Protein name: C5a anaphylatoxin chemotactic receptor 2

Text-mined or predicted regulation:
1. Transcription factors without a cited paper, each regulates transcription of C5AR2: EGR1, TFAP2C [PAZAR, DoRothEA confidence D]; ESR1 [HOCOMOCO, JASPAR, PAZAR, DoRothEA confidence C]; STAT2 [ReMap, DoRothEA confidence D]